Sulfur metabolism in Monopterus albus

Class: Energy metabolism. Proteins placed by automatic annotation (unreviewed entries).

Member: sulfite oxidase (EC 1.8.3.1). Genes: ENSMALG00000017696.1 (A0A3Q3JWX6)
  sulfite + O2 + H2O = sulfate + H2O2 [RHEA:24600]
